L-methionine biosynthesis via salvage pathway in Haloactinospora alba

Class: Amino-acid biosynthesis. Proteins placed by automatic annotation (unreviewed entries).

Sub-pathway: L-methionine from S-methyl-5-thio-alpha-D-ribose 1-phosphate
Step 1 of 6: S-methyl-5-thioribose-1-phosphate isomerase (EC 5.3.1.23). Genes: mtnA (FHX37_1472, A0A543NII3)
  5-(methylsulfanyl)-alpha-D-ribose 1-phosphate = 5-(methylsulfanyl)-D-ribulose 1-phosphate [RHEA:19989]
